One subsystem of Gut microbiome atlas model msp_0542, a genome-scale metabolic model of [Clostridiaceae] bacterium CIM:MAG 755 / [Clostridium] sp. CAG:230 (metagenomic species pangenome msp_0542): 3 reactions.
The model file names no subsystems; reactions are grouped by the subsystem or pathway that their identifiers have in BiGG, VMH, KEGG or MetaCyc, so a group may be only a fragment of its pathway.

reaction | equation | compartment | EC | gene rule | PMID
Phosphoenolpyruvate 2,3-phosphonomutase | Phosphoenolpyruvate => H+ + 3-Phosphonopyruvate | cytosol | 5.4.2.9 | - | -
CTP:choline-phosphate cytidylyltransferase | CTP + H+ + 2-Trimethylaminoethylphosphonate <=> PPi + CMP-2-trimethylaminoethylphosphonate | cytosol | 2.7.7.15 | - | -
(2-Aminoethyl)phosphonate:pyruvate aminotransferase | Pyruvate + Ciliatine <=> L-Alanine + Phosphonoacetaldehyde | cytosol | 2.6.1.37 | - | -

Subsystem: Phosphonate and phosphinate metabolism